Phenylalanine, tyrosine and tryptophan biosynthesis - Methylosinus trichosporium
KEGG pathway mtw00400
Organism: Methylosinus trichosporium (Prokaryotes > Bacteria > Alphaproteobacteria > Methylosinus)
Genes are placed on KEGG's reference pathway by orthology. The organism may not use every step.
Class: Metabolism > Amino acid metabolism

Shikimate pathway, phosphoenolpyruvate + erythrose-4P => chorismate (module M00022, complete in this genome)
1) Phosphoenolpyruvate + D-Erythrose 4-phosphate => 2-Dehydro-3-deoxy-D-arabino-heptonate 7-phosphate. Phosphoenolpyruvate + D-Erythrose 4-phosphate + H2O <=> 2-Dehydro-3-deoxy-D-arabino-heptonate 7-phosphate + Orthophosphate (R01826, EC 2.5.1.54). Catalysed by 3-deoxy-7-phosphoheptulonate synthase: CQW49_00980, CQW49_09090.
2) 2-Dehydro-3-deoxy-D-arabino-heptonate 7-phosphate => 3-Dehydroquinate. 2-Dehydro-3-deoxy-D-arabino-heptonate 7-phosphate <=> 3-Dehydroquinate + Orthophosphate (R03083, EC 4.2.3.4). Catalysed by shikimate kinase / 3-dehydroquinate synthase: CQW49_06775.
3) 3-Dehydroquinate <=> 3-Dehydroshikimate. 3-Dehydroquinate <=> 3-Dehydroshikimate + H2O (R03084, EC 4.2.1.10). Catalysed by 3-dehydroquinate dehydratase II: aroQ (CQW49_05025).
4) 3-Dehydroshikimate <=> Shikimate. Shikimate + NADP+ <=> 3-Dehydroshikimate + NADPH + H+ (R02413, EC 1.1.1.25). Catalysed by shikimate dehydrogenase: CQW49_06455.
5) Shikimate => Shikimate 3-phosphate. ATP + Shikimate <=> ADP + Shikimate 3-phosphate (R02412, EC 2.7.1.71). Catalysed by shikimate kinase / 3-dehydroquinate synthase: CQW49_06775.
6) Shikimate 3-phosphate <=> 5-O-(1-Carboxyvinyl)-3-phosphoshikimate. Phosphoenolpyruvate + Shikimate 3-phosphate <=> Orthophosphate + 5-O-(1-Carboxyvinyl)-3-phosphoshikimate (R03460, EC 2.5.1.19). Catalysed by 3-phosphoshikimate 1-carboxyvinyltransferase: aroA (CQW49_09925).
7) 5-O-(1-Carboxyvinyl)-3-phosphoshikimate => Chorismate. 5-O-(1-Carboxyvinyl)-3-phosphoshikimate <=> Chorismate + Orthophosphate (R01714, EC 4.2.3.5). Catalysed by chorismate synthase: CQW49_19465.

Tryptophan biosynthesis, chorismate => tryptophan (module M00023, complete in this genome)
1) Chorismate => Anthranilate. Chorismate + Ammonia <=> Anthranilate + Pyruvate + H2O (R00985, EC 4.1.3.27). Catalysed by anthranilate synthase component I: trpE (CQW49_20270); anthranilate synthase component II: CQW49_20185. Alternatively: Chorismate + L-Glutamine <=> Anthranilate + Pyruvate + L-Glutamate (R00986, EC 4.1.3.27). Catalysed by anthranilate synthase component I: trpE; anthranilate synthase component II: CQW49_20185.
2) Anthranilate <=> N-(5-Phospho-D-ribosyl)anthranilate. N-(5-Phospho-D-ribosyl)anthranilate + Diphosphate <=> Anthranilate + 5-Phospho-alpha-D-ribose 1-diphosphate (R01073, EC 2.4.2.18). Catalysed by anthranilate phosphoribosyltransferase: trpD (CQW49_20180).
3) N-(5-Phospho-D-ribosyl)anthranilate <=> 1-(2-Carboxyphenylamino)-1-deoxy-D-ribulose 5-phosphate (R03509, EC 5.3.1.24). Catalysed by phosphoribosylanthranilate isomerase: CQW49_17130.
4) 1-(2-Carboxyphenylamino)-1-deoxy-D-ribulose 5-phosphate <=> Indoleglycerol phosphate. 1-(2-Carboxyphenylamino)-1-deoxy-D-ribulose 5-phosphate <=> Indoleglycerol phosphate + CO2 + H2O (R03508, EC 4.1.1.48). Catalysed by indole-3-glycerol phosphate synthase: CQW49_20175.
5) Indoleglycerol phosphate <=> L-Tryptophan. L-Serine + Indoleglycerol phosphate <=> L-Tryptophan + D-Glyceraldehyde 3-phosphate + H2O (R02722, EC 4.2.1.20). Catalysed by tryptophan synthase alpha chain: CQW49_15420; tryptophan synthase beta chain: trpB (CQW49_17140).

Further reactions
Prephenate => Phenylpyruvate. Prephenate <=> Phenylpyruvate + H2O + CO2 (R01373, EC 4.2.1.51). Catalysed by prephenate dehydratase: CQW49_04590.
Phenylpyruvate <=> L-Phenylalanine. L-Phenylalanine + 2-Oxoglutarate <=> Phenylpyruvate + L-Glutamate (R00694, EC 2.6.1.1, 2.6.1.9). Catalysed by aspartate aminotransferase: CQW49_01260; histidinol-phosphate aminotransferase: CQW49_07145, CQW49_08850.
Prephenate <=> 3-(4-Hydroxyphenyl)pyruvate. Prephenate + NAD+ <=> 3-(4-Hydroxyphenyl)pyruvate + CO2 + NADH + H+ (R01728, EC 1.3.1.12). Catalysed by cyclohexadieny/prephenate dehydrogenase: CQW49_08845.
3-(4-Hydroxyphenyl)pyruvate <=> L-Tyrosine. L-Tyrosine + 2-Oxoglutarate <=> 3-(4-Hydroxyphenyl)pyruvate + L-Glutamate (R00734, EC 2.6.1.1, 2.6.1.9). Catalysed by aspartate aminotransferase: CQW49_01260; histidinol-phosphate aminotransferase: CQW49_07145, CQW49_08850.
L-Arogenate => L-Tyrosine. L-Arogenate + NAD+ <=> L-Tyrosine + CO2 + NADH + H+ (R00732, EC 1.3.1.43). Catalysed by cyclohexadieny/prephenate dehydrogenase: CQW49_08845.
L-Arogenate => L-Phenylalanine. L-Arogenate <=> L-Phenylalanine + H2O + CO2 (R00691, EC 4.2.1.51). Catalysed by prephenate dehydratase: CQW49_04590.
Indoleglycerol phosphate <=> Indole. Indoleglycerol phosphate <=> Indole + D-Glyceraldehyde 3-phosphate (R02340, EC 4.2.1.20). Catalysed by tryptophan synthase alpha chain: CQW49_15420; tryptophan synthase beta chain: trpB.
Indole => L-Tryptophan. L-Serine + Indole <=> L-Tryptophan + H2O (R00674, EC 4.2.1.20). Catalysed by tryptophan synthase alpha chain: CQW49_15420; tryptophan synthase beta chain: trpB.
L-Phenylalanine => L-Tyrosine. Tetrahydrobiopterin + L-Phenylalanine + Oxygen <=> Dihydrobiopterin + L-Tyrosine + H2O (R01795, EC 1.14.16.1). Catalysed by phenylalanine-4-hydroxylase: CQW49_09165.

Compounds on the reference map, across all species
Phosphoenolpyruvate; L-Tryptophan; L-Phenylalanine; L-Tyrosine; Anthranilate; 5-Phospho-alpha-D-ribose 1-diphosphate; Phenylpyruvate; 3,4-Dihydroxybenzoate; Chorismate; Prephenate; D-Erythrose 4-phosphate; Quinate; D-Fructose 1,6-bisphosphate; L-Aspartate 4-semialdehyde; Indole; Shikimate; 3-Hydroxybenzoate; L-Arogenate; 3-Dehydroquinate; D-Fructose 1-phosphate; 3-(4-Hydroxyphenyl)pyruvate; 5-O-(1-Carboxyvinyl)-3-phosphoshikimate; 1-(2-Carboxyphenylamino)-1-deoxy-D-ribulose 5-phosphate; 3-Dehydroshikimate; Shikimate 3-phosphate; Indoleglycerol phosphate; N-(5-Phospho-D-ribosyl)anthranilate; 2-Dehydro-3-deoxy-D-arabino-heptonate 7-phosphate; 6-Deoxy-5-ketofructose 1-phosphate; 2-Amino-3,7-dideoxy-D-threo-hept-6-ulosonic acid; L-Homophenylalanine; 2-Oxo-4-phenylbutyric acid; 2-Benzylmalic acid; 3-Benzylmalic acid; (4R,5R)-4,5-Dihydroxycyclohexa-1(6),2-diene-1-carboxylate

Modules complete in this genome
Shikimate pathway, phosphoenolpyruvate + erythrose-4P => chorismate (M00022)
Tryptophan biosynthesis, chorismate => tryptophan (M00023)

Related pathways
Glycolysis / Gluconeogenesis; Pentose phosphate pathway; Ubiquinone and other terpenoid-quinone biosynthesis; Tyrosine metabolism; Phenylalanine metabolism; Benzoate degradation; Tryptophan metabolism; Carbon fixation by Calvin cycle; Folate biosynthesis
